Carbohydrate metabolism > starch metabolism > biosynthesis > ISA1-ISA2 isoamylase-type starch debranching complex
Beta vulgaris, MapMan bin assignment (PLAZA 5.0)

Identifier: 3.2.2.6
Parent bin: Carbohydrate metabolism > starch metabolism > biosynthesis
Child terms with annotated genes: Carbohydrate metabolism > starch metabolism > biosynthesis > ISA1-ISA2 isoamylase-type starch debranching complex > component ISA1 (1); Carbohydrate metabolism > starch metabolism > biosynthesis > ISA1-ISA2 isoamylase-type starch debranching complex > component ISA2 (1)

Carbohydrate metabolism > starch metabolism > biosynthesis > ISA1-ISA2 isoamylase-type starch debranching complex > component ISA1 (1):
EL10Ac8g18322

Carbohydrate metabolism > starch metabolism > biosynthesis > ISA1-ISA2 isoamylase-type starch debranching complex > component ISA2 (1):
EL10Ac3g06307
